MapMan bin: Solute transport > carrier-mediated transport > CPA superfamily
Species: Solanum lycopersicum
Database: MapMan bin assignment (MapMan store resource 539)
Identifier: 24.2.8
Parent bin: Solute transport > carrier-mediated transport
Child terms with annotated genes: Solute transport > carrier-mediated transport > CPA superfamily > CPA-1 family (7); Solute transport > carrier-mediated transport > CPA superfamily > CPA-2 family (24)

Solute transport > carrier-mediated transport > CPA superfamily > CPA-1 family (7):
- NHX2 (Na+/H+ antiporter 2)
- sos1 (plasmalemma Na+/H+ antiporter)
- Solyc04g018100
- NHX1 (Na+/H+ antiporter)
- nhx3 ((Sodium/potassium)/proton exchanger 3)
- nhx4 ((Sodium/potassium)/proton exchanger 4)
- LOC104649491 (sodium/hydrogen exchanger 4)

Solute transport > carrier-mediated transport > CPA superfamily > CPA-2 family (24):
LOC101244343 LOC101246664 LOC101249198 LOC101249848 LOC101250207 LOC101253165 LOC101260440 LOC101261206 LOC101261643 LOC101261822 LOC101262233 LOC101262773 LOC101263516 LOC101263736 LOC101266489 LOC101267116 LOC101267631 Solyc02g021410 Solyc06g060630 Solyc06g082230 Solyc07g026670 Solyc08g008200 Solyc08g081820 Solyc11g044250
